MapMan bin: development > unspecified;cell > vesicle transport
Species: Chlamydomonas reinhardtii
Database: MapMan bin assignment (MapMan 3, JGI v5.5)
Parent bin: development > unspecified;cell

Genes assigned to this bin (2):
- CHLRE_08g367200v5 (uncharacterized protein)
- CHLRE_16g663650v5 (uncharacterized protein)
